Fatty acid beta-oxidation in Thetidibacter halocola

Class: Lipid metabolism. Proteins placed by automatic annotation (unreviewed entries).

Member: 3-hydroxyacyl-CoA dehydrogenase (EC 1.1.1.35). Genes: KB874_19045 (A0A8J7WJK4), KB874_12200 (A0A8J8B8T6)
  a (3S)-3-hydroxyacyl-CoA + NAD(+) = a 3-oxoacyl-CoA + NADH + H(+) [RHEA:22432]
Other members. Genes: KB874_02340 (A0A8J8B6S9)
